L-threonine biosynthesis in Thiorhodococcus minor

Class: Amino-acid biosynthesis. Proteins placed by automatic annotation (unreviewed entries).

Sub-pathway: L-threonine from L-aspartate
Step 1 of 5: aspartate kinase (EC 2.7.2.4). Genes: G3446_15535 (A0A6M0K1S7)
  L-aspartate + ATP = 4-phospho-L-aspartate + ADP [RHEA:23776]
Step 2 of 5: aspartate-semialdehyde dehydrogenase (EC 1.2.1.11). Genes: asd (G3446_10810, A0A6M0JZ51)
  L-aspartate 4-semialdehyde + phosphate + NADP(+) = 4-phospho-L-aspartate + NADPH + H(+) [RHEA:24284]
Step 3 of 5: homoserine dehydrogenase (EC 1.1.1.3). Genes: G3446_03195 (A0A6M0JVH4)
  L-homoserine + NAD(+) = L-aspartate 4-semialdehyde + NADH + H(+) [RHEA:15757]
